A KEGG organism pathway
Organism: Rheinheimera sp. D18 (Prokaryotes > Bacteria > other Gammaproteobacteria > Rheinheimera)
The steps and any description are KEGG's general ones. This genome's genes are matched to them by orthology.

Reactions:
2,5-Dichloro-carboxymethylenebut-2-en-4-olide => 2,5-Dichloro-4-oxohex-2-enedioate. 2,5-Dichloro-carboxymethylenebut-2-en-4-olide + H2O <=> 2,5-Dichloro-4-oxohex-2-enedioate (R06835, EC 3.1.1.45). Catalysed by carboxymethylenebutenolidase: E0Z06_02295.
cis-2-Chloro-4-carboxymethylenebut-2-en-1,4-olide => 2-Chloromaleylacetate. cis-2-Chloro-4-carboxymethylenebut-2-en-1,4-olide + H2O <=> 2-Chloromaleylacetate (R05511, EC 3.1.1.45). Catalysed by carboxymethylenebutenolidase: E0Z06_02295.
trans-4-Carboxymethylenebut-2-en-4-olide => 2-Maleylacetate. trans-4-Carboxymethylenebut-2-en-4-olide + H2O <=> 2-Maleylacetate (R06838, EC 3.1.1.45). Catalysed by carboxymethylenebutenolidase: E0Z06_02295.
cis-4-Carboxymethylenebut-2-en-4-olide => 2-Maleylacetate. cis-4-Carboxymethylenebut-2-en-4-olide + H2O <=> 2-Maleylacetate (R03893, EC 3.1.1.45). Catalysed by carboxymethylenebutenolidase: E0Z06_02295.
Protoanemonin => cis-Acetylacrylate. Protoanemonin + H2O <=> cis-Acetylacrylate (R05510, EC 3.1.1.45). Catalysed by carboxymethylenebutenolidase: E0Z06_02295.
2,3,5-Trichlorodienelactone => 2,3,5-Trichloromaleylacetate. 2,3,5-Trichlorodienelactone + H2O <=> 2,3,5-Trichloromaleylacetate (R09136, EC 3.1.1.45). Catalysed by carboxymethylenebutenolidase: E0Z06_02295.

This pathway is Chlorocyclohexane and chlorobenzene degradation - Rheinheimera sp. D18.
KEGG pathway rhh00361
Class: Metabolism > Xenobiotics biodegradation and metabolism
